EMBL GEMs Actinomyces marimammalium DSM 15383: Lipopolysaccharide Biosynthesis / Recycling
Organism: Actinomyces marimammalium DSM 15383
18 reactions and 2 genes.
The model file names no subsystems; reactions are grouped by the subsystem or pathway that their identifiers have in BiGG, VMH, KEGG or MetaCyc, so a group may be only a fragment of its pathway.

1. 3-deoxy -D-manno-octulosonic -acid 8-phosphate synthase (KDOPS), EC 2.5.1.55
   D-Arabinose 5-phosphate + H2O + Phosphoenolpyruvate → 3-Deoxy-D-manno-octulosonate 8-phosphate + Phosphate  (cytosol)

2. 3-deoxy-manno-octulosonate-8-phosphatase (KDOPP), EC 3.1.3.45
   H2O + 3-Deoxy-D-manno-octulosonate 8-phosphate → 3-Deoxy-D-manno-2-octulosonate + Phosphate  (cytosol)

3. Galactosyltransferase LPS O antigen biosynthesis (OGLT)
   Undecaprenyl phosphate + UDPgalactose → UMP + Undecaprenyl-diphosphate-galactose  (cytosol)

4. Rhamnosyl transferase LPS O antigen biosynthesis (ORLT)
   DTDP-L-rhamnose + Undecaprenyl-diphosphate-galactose → DTDP + H+ + Undecaprenyl-diphosphate-galactose-rhamnose  (cytosol)

5. Mannosyl transferase LPS O antigen biosynthesis (OMLT)
   GDP-D-mannose + Undecaprenyl-diphosphate-galactose-rhamnose → GDP + H+ + Undecaprenyl-diphosphate-galactose-rhamnose-mannose  (cytosol)

6. Abequosyl transferase LPS O antigen biosynthesis (OALT)
   Undecaprenyl-diphosphate-galactose-rhamnose-mannose + CDP-abequose → CDP + H+ + Undecaprenyl diphosphate galactose-rhamnose-mannose-abequose  (cytosol)

7. UDP-N-acetylglucosamine acyltransferase (UAGAAT), EC 2.3.1.129
   (R)-3-Hydroxytetradecanoyl-[acyl-carrier protein] + UDP-N-acetyl-D-glucosamine ⇌ Acyl carrier protein + UDP-3-O-(3-hydroxytetradecanoyl)-N-acetylglucosamine  (cytosol)

8. UDP-3-O-acetylglucosamine deacetylase (UHGADA), EC 3.5.1.108
   H2O + UDP-3-O-(3-hydroxytetradecanoyl)-N-acetylglucosamine → Acetate + UDP-3-O-(3-hydroxytetradecanoyl)-D-glucosamine  (cytosol)

9. UDP-3-O-(3-hydroxymyristoyl)glucosamine acyltransferase (U23GAAT), EC 2.3.1.191
   (R)-3-Hydroxytetradecanoyl-[acyl-carrier protein] + UDP-3-O-(3-hydroxytetradecanoyl)-D-glucosamine → Acyl carrier protein + H+ + UDP-2,3-bis(3-hydroxytetradecanoyl)glucosamine  (cytosol)

10. Lipid A disaccaride synthase (LPADSS), EC 2.4.1.182
   2,3-Bis(3-hydroxytetradecanoyl)-beta-D-glucosaminyl 1-phosphate + UDP-2,3-bis(3-hydroxytetradecanoyl)glucosamine → H+ + Lipid A Disaccharide + UDP  (cytosol)

11. Tetraacyldisaccharide 4'kinase (TDSK), EC 2.7.1.130
   ATP + Lipid A Disaccharide → ADP + H+ + 2,3,2'3'-Tetrakis(beta-hydroxymyristoyl)-D-glucosaminyl-1,6-beta-D-glucosamine 1,4'-bisphosphate  (cytosol)

12. 3-deoxy-D-manno-octulosonic acid transferase (MOAT), EC 2.4.99.12
   CMP-3-deoxy-D-manno-octulosonate + 2,3,2'3'-Tetrakis(beta-hydroxymyristoyl)-D-glucosaminyl-1,6-beta-D-glucosamine 1,4'-bisphosphate → CMP + H+ + KDO-lipid IV(A)  (cytosol)

13. 3-deoxy-D-manno-octulosonic acid transferase (MOAT2), EC 2.4.99.13
   CMP-3-deoxy-D-manno-octulosonate + KDO-lipid IV(A) → CMP + H+ + KDO(2)-lipid IV(A)  (cytosol)

14. Endotoxin Synthesis (lauroyl transferase) (EDTXS1), EC 2.3.1.241
   Dodecanoyl-ACP (n-C12:0ACP) + KDO(2)-lipid IV(A) → Acyl carrier protein + KDO(2)-lipid IV(A) with laurate  (cytosol)

15. Endotoxin Synthesis (myristoyl transferase) (EDTXS2), EC 2.3.1.243
   KDO(2)-lipid IV(A) with laurate + Myristoyl-ACP (n-C14:0ACP) → Acyl carrier protein + KDO(2)-lipid (A)  (cytosol)

16. Lipid A transport via ABC system (periplasm) (LIPAabcpp)
   ATP [cytosol] + H2O [cytosol] + KDO(2)-lipid (A) [cytosol] → ADP [cytosol] + H+ [cytosol] + Phosphate [cytosol] + KDO(2)-lipid (A) [periplasm]
   Genes: WP_075361757.1 or WP_075361758.1

17. Lipid A transport via vector (periplasm to extracellular) (LIPAtex)
   KDO(2)-lipid (A) [periplasm] → KDO(2)-lipid (A) [extracellular space]

18. UDP-sugar hydrolase (USHD), EC 3.6.1.54
   H2O + UDP-2,3-bis(3-hydroxytetradecanoyl)glucosamine → 2 H+ + 2,3-Bis(3-hydroxytetradecanoyl)-beta-D-glucosaminyl 1-phosphate + UMP  (cytosol)